One subsystem of EMBL GEMs Halomonas zincidurans B6, a genome-scale metabolic model of Halomonas zincidurans B6: 12 reactions and 19 genes.
The model file names no subsystems; reactions are grouped by the subsystem or pathway that their identifiers have in BiGG, VMH, KEGG or MetaCyc, so a group may be only a fragment of its pathway.

- Coenzyme A + S Succinyldihydrolipoamide => Succinyl-CoA + Dihydrolipoamide in the cytosol. Oxoglutarate dehydrogenase (dihydrolipoamide S-succinyltransferase) (EC 2.3.1.61), encoded by WP_031384398.1.
- ATP + Coenzyme A + Succinate <=> ADP + Phosphate + Succinyl-CoA in the cytosol. Succinyl-CoA synthetase (ADP-forming) (EC 6.2.1.5), encoded by WP_031384395.1 and WP_031384396.1.
- Fumarate + H2O <=> L-Malate in the cytosol. Fumarase (EC 4.2.1.2), encoded by WP_031383456.1 or WP_031383823.1.
- L-Malate + Nicotinamide adenine dinucleotide <=> H+ + Nicotinamide adenine dinucleotide - reduced + Oxaloacetate in the cytosol. Malate dehydrogenase (EC 1.1.1.37), encoded by WP_031382578.1 or WP_031382864.1.
- Acetyl-CoA + H2O + Oxaloacetate => Citrate + Coenzyme A + H+ in the cytosol. Citrate synthase (EC 2.3.3.3), encoded by WP_031384404.1.
- Citrate <=> Isocitrate in the cytosol. Aconitase (EC 4.2.1.3), encoded by WP_031383781.1 or WP_031384653.1.
- Cis-Aconitate + H2O <=> Isocitrate in the cytosol. Aconitase (half-reaction B, Isocitrate hydro-lyase) (EC 4.2.1.3), encoded by WP_031382967.1 or WP_031383781.1 or WP_031384653.1.
- Isocitrate + Nicotinamide adenine dinucleotide phosphate <=> 2-Oxoglutarate + CO2 + Nicotinamide adenine dinucleotide phosphate - reduced in the cytosol. Isocitrate dehydrogenase (NADP) (EC 1.1.1.42), encoded by WP_031382467.1.
- 2-Oxoglutarate + Coenzyme A + Nicotinamide adenine dinucleotide => CO2 + Nicotinamide adenine dinucleotide - reduced + Succinyl-CoA in the cytosol. 2-Oxogluterate dehydrogenase (EC 2.3.1.61), encoded by WP_031384397.1 and WP_031384398.1 and WP_031384399.1.
- Citrate <=> Cis-Aconitate + H2O in the cytosol. Aconitase (half-reaction A, Citrate hydro-lyase) (EC 4.2.1.3), encoded by WP_031382967.1 or WP_031383781.1 or WP_031384653.1.
- L-Malate + Ubiquinone-8 => Oxaloacetate + Ubiquinol-8 in the cytosol. Malate dehydrogenase (ubiquinone 8 as acceptor), encoded by WP_084173286.1.
- Flavin adenine dinucleotide reduced + Fumarate => Flavin adenine dinucleotide oxidized + Succinate in the cytosol. Succinate dehydrogenase (EC 1.3.5.1), encoded by WP_031384400.1 and WP_031384401.1 and WP_031384402.1 and WP_031384403.1.

Subsystem: Citric Acid Cycle